MapMan bin: Cell division > cell cycle organisation > sister chromatid separation > spindle assembly checkpoint machinery > mitotic checkpoint kinase (BUB1)
Species: Marchantia polymorpha
Database: MapMan bin assignment (MapMan store resource 538)
Identifier: 13.2.5.5.1
Parent bin: Cell division > cell cycle organisation > sister chromatid separation > spindle assembly checkpoint machinery

Genes assigned to this bin (1):
- mapoly0009s0056
